Fatty acid biosynthesis (unsaturated) in Haemonchus contortus
Subsystem of Haecon_GEMv0.1 (haecon-GEM), a genome-scale metabolic model of Haemonchus contortus. It holds 24 reactions and 4 genes.

1. MAR02305, EC 2.3.1.199
   H+ + malonyl-CoA + oleoyl-CoA → 3-oxo-11-cis-eicosenoyl-CoA + CO2 + CoA  (cytosol)
   Genes: V3C99_007688
   Evidence: PMID 10970790

2. MAR02309, EC 4.2.1.134
   3(S)-hydroxy-11-cis-eicosenoyl-CoA → H2O + trans,cis-2,11-eicosadienoyl-CoA  (cytosol)
   Genes: V3C99_000500 or V3C99_017723
   Evidence: PMID 10970790

3. MAR02311, EC 1.3.1.93
   H+ + NADPH + trans,cis-2,11-eicosadienoyl-CoA → (11Z)-eicosenoyl-CoA + NADP+  (cytosol)
   Genes: V3C99_012046
   Evidence: PMID 10970790

4. MAR02315, EC 2.3.1.199
   (11Z)-eicosenoyl-CoA + H+ + malonyl-CoA → 3-oxo-13cis-docosenoyl-CoA + CO2 + CoA  (cytosol)
   Genes: V3C99_007688
   Evidence: PMID 10970790

5. MAR02319, EC 4.2.1.134
   3(S)-hydroxy-13-cis-docosenoyl-CoA → H2O + trans,cis-2,13-docosadienoyl-CoA  (cytosol)
   Genes: V3C99_000500 or V3C99_017723
   Evidence: PMID 10970790

6. MAR02321, EC 1.3.1.93
   H+ + NADPH + trans,cis-2,13-docosadienoyl-CoA → (13Z)-docosenoyl-CoA + NADP+  (cytosol)
   Genes: V3C99_012046
   Evidence: PMID 10970790

7. MAR02324, EC 2.3.1.199
   (13Z)-docosenoyl-CoA + H+ + malonyl-CoA → 3-oxo-cis-15-tetracosaenoyl-CoA + CO2 + CoA  (cytosol)
   Genes: V3C99_007688
   Evidence: PMID 10970790

8. MAR02328, EC 4.2.1.134
   3(S)-hydroxy-cis-15-tetracosaenoyl-CoA → H2O + trans,cis-2,15-tetracosadienoyl-CoA  (cytosol)
   Genes: V3C99_000500 or V3C99_017723
   Evidence: PMID 10970790

9. MAR02330, EC 1.3.1.93
   H+ + NADPH + trans,cis-2,15-tetracosadienoyl-CoA → (15Z)-tetracosenoyl-CoA + NADP+  (cytosol)
   Genes: V3C99_012046
   Evidence: PMID 10970790

10. MAR02332, EC 2.3.1.199
   (15Z)-tetracosenoyl-CoA + H+ + malonyl-CoA → 3-oxo-hexacosenoyl-CoA + CO2 + CoA  (cytosol)
   Genes: V3C99_007688
   Evidence: PMID 10970790

11. MAR02336, EC 4.2.1.134
   3(S)-hydroxy-hexacosenoyl-CoA → H2O + trans,cis-2,17-hexacosadienoyl-CoA  (cytosol)
   Genes: V3C99_000500 or V3C99_017723
   Evidence: PMID 10970790

12. MAR02338, EC 1.3.1.93
   H+ + NADPH + trans,cis-2,17-hexacosadienoyl-CoA → hexacosenoyl-CoA + NADP+  (cytosol)
   Genes: V3C99_012046
   Evidence: PMID 10970790

13. MAR02342, EC 2.3.1.199
   cis-vaccenoyl-CoA + H+ + malonyl-CoA → 3-oxo-13-cis-eicosenoyl-CoA + CO2 + CoA  (cytosol)
   Genes: V3C99_007688
   Evidence: PMID 10970790

14. MAR02344, EC 4.2.1.134
   3(S)-hydroxy-13-cis-eicosenoyl-CoA → H2O + trans,cis-2,13-eicosadienoyl-CoA  (cytosol)
   Genes: V3C99_000500 or V3C99_017723
   Evidence: PMID 10970790

15. MAR02345, EC 1.3.1.93
   H+ + NADPH + trans,cis-2,13-eicosadienoyl-CoA → (13Z)-eicosenoyl-CoA + NADP+  (cytosol)
   Genes: V3C99_012046
   Evidence: PMID 10970790

16. MAR02347, EC 2.3.1.199
   (7Z)-octadecenoyl-CoA + H+ + malonyl-CoA → 3-oxo-9-cis-eicosenoyl-CoA + CO2 + CoA  (cytosol)
   Genes: V3C99_007688
   Evidence: PMID 10970790

17. MAR02349, EC 4.2.1.134
   3(S)-hydroxy-9-cis-eicosenoyl-CoA → H2O + trans,cis-2,9-eicosadienoyl-CoA  (cytosol)
   Genes: V3C99_000500 or V3C99_017723
   Evidence: PMID 10970790

18. MAR02350, EC 1.3.1.93
   H+ + NADPH + trans,cis-2,9-eicosadienoyl-CoA → 9-eicosenoyl-CoA + NADP+  (cytosol)
   Genes: V3C99_012046
   Evidence: PMID 10970790

19. MAR02353, EC 2.3.1.199
   9-eicosenoyl-CoA + H+ + malonyl-CoA → 3-oxo-11cis-docosenoyl-CoA + CO2 + CoA  (cytosol)
   Genes: V3C99_007688
   Evidence: PMID 10970790

20. MAR02355, EC 4.2.1.134
   3(S)-hydroxy-11-cis-docosenoyl-CoA → H2O + trans,cis-2,11-docosadienoyl-CoA  (cytosol)
   Genes: V3C99_000500 or V3C99_017723
   Evidence: PMID 10970790

21. MAR02356, EC 1.3.1.93
   H+ + NADPH + trans,cis-2,11-docosadienoyl-CoA → (11Z)-docosenoyl-CoA + NADP+  (cytosol)
   Genes: V3C99_012046
   Evidence: PMID 10970790

22. MAR02361, EC 2.3.1.199
   (6Z,9Z)-octadecadienoyl-CoA + H+ + malonyl-CoA → 3-oxo-eicosadienoyl-CoA + CO2 + CoA  (cytosol)
   Genes: V3C99_007688
   Evidence: PMID 10970790

23. MAR02363, EC 4.2.1.134
   3(S)-hydroxy-3-oxo-eicosadienoyl-CoA → H2O + trans,cis-2,8,11-eicosatrienoyl-CoA  (cytosol)
   Genes: V3C99_000500 or V3C99_017723
   Evidence: PMID 10970790

24. MAR02364, EC 1.3.1.93
   H+ + NADPH + trans,cis-2,8,11-eicosatrienoyl-CoA → (8Z,11Z)-eicosadienoyl-CoA + NADP+  (cytosol)
   Genes: V3C99_012046
   Evidence: PMID 10970790

Genes: V3C99_007688, V3C99_000500, V3C99_017723, V3C99_012046